Plant reproduction > gametogenesis > male gametophyt > intine formation
Solanum tuberosum, MapMan bin assignment (Mercator4 v7, UniTato)

Identifier: 28.1.1.11
Parent bin: Plant reproduction > gametogenesis > male gametophyt
Child terms with annotated genes: 28 > 1 > 1 > 11 > 1 (2); Plant reproduction > gametogenesis > male gametophyt > intine formation > transcriptional co-activator *(NMDM1/2) (2)

28 > 1 > 1 > 11 > 1 (2):
Soltu.DM.03G033470, Soltu.DM.12G011740

Plant reproduction > gametogenesis > male gametophyt > intine formation > transcriptional co-activator *(NMDM1/2) (2):
- Soltu.DM.02G005410
- Soltu.DM.08G029510
